Glycolysis/gluconeogenesis in Enterococcus faecalis PC1 1
Subsystem of AGORA2 Enterococcus faecalis PC1 1, a genome-scale metabolic model of Enterococcus faecalis PC1 1, version 2.01. It holds 35 reactions and 70 genes.

reaction | equation | compartment | EC | gene rule | PMID
6-phospho-beta-glucosidase | H2O + Salicin 6-phosphate => 2-(Hydroxymethyl)phenol + D-Glucose 6-phosphate | cytosol | 3.2.1.86 | CUI_RS07235 or CUI_RS07325 or WP_002356572.1 or WP_002364989.1 or CUI_RS07330 or CUI_RS13685 or WP_002360277.1 or CUI_RS16290 or WP_002357694.1 or CUI_RS14880 or WP_002355183.1 or WP_002365000.1 or CUI_RS08430 or WP_002364647.1 | -
alpha-D-Glucose 6-phosphate ketol-isomerase | D-Glucose 6-phosphate <=> beta-D-glucose 6-phosphate | cytosol | 5.3.1.9 | WP_002365621.1 or CUI_RS08455 | -
beta-D-Glucose 6-phosphate ketol-isomerase | beta-D-glucose 6-phosphate <=> D-Fructose 6-phosphate | cytosol | 5.3.1.9 | CUI_RS08455 or WP_002365621.1 | -
Phosphofructokinase | ATP + D-Fructose 6-phosphate => ADP + D-Fructose 1,6-bisphosphate + H+ | cytosol | 2.7.1.11 | 702448.3.1638_22.peg | -
Fructose-Bisphosphate Aldolase | D-Fructose 1,6-bisphosphate <=> Dihydroxyacetone phosphate + Glyceraldehyde 3-phosphate | cytosol | 4.1.2.13 | 702448.3.2559_5.peg or 702448.3.2605_5.peg | -
Triose-Phosphate Isomerase | Dihydroxyacetone phosphate <=> Glyceraldehyde 3-phosphate | cytosol | 5.3.1.1 | 702448.3.1172_45.peg | -
Glyceraldehyde-3-Phosphate Dehydrogenase | Glyceraldehyde 3-phosphate + NAD+ + phosphate <=> 3-Phospho-D-glyceroyl phosphate + H+ + NADH | cytosol | 1.2.1.12, 1.2.1.59 | 702448.3.1170_11.peg or 702448.3.1741_11.peg | -
Diphosphoglyceromutase | 3-Phospho-D-glyceroyl phosphate <=> 2,3-bisphosphonato-D-glycerate(5-) + H+ | cytosol | 5.4.2.4 | CUI_RS12000 | -
Phosphoglycerate Kinase | 3-Phospho-D-glycerate + ATP <=> 3-Phospho-D-glyceroyl phosphate + ADP | cytosol | 2.7.2.3 | 702448.3.1171_30.peg | -
Fructose-Bisphosphatase | D-Fructose 1,6-bisphosphate + H2O => D-Fructose 6-phosphate + phosphate | cytosol | 3.1.3.11 | 702448.3.1139_9.peg | -
Glucose-6-Phosphate Isomerase | D-Glucose 6-phosphate <=> D-Fructose 6-phosphate | cytosol | 5.3.1.9 | 702448.3.814_27.peg | -
phosphoglucomutase | beta D-Glucose 1-phosphate <=> beta-D-glucose 6-phosphate | cytosol | 5.4.2.2 | (WP_002355844.1 or WP_002365391.1 or CUI_RS10640 or CUI_RS09250) or (CUI_RS10640 or WP_002365391.1 or CUI_RS09250 or WP_002355844.1) | -
Phosphoglucomutase | D-Glucose 1-phosphate <=> D-Glucose 6-phosphate | cytosol | 5.4.2.2, 5.4.2.5, 5.4.2.8 | (WP_002371464.1 or WP_002370434.1) or (CUI_RS09250 or WP_002365391.1 or CUI_RS10640 or WP_002355844.1) | -
Salicin 6 phosphate glucohydrolase | H2O + Salicin 6-phosphate => 2-(Hydroxymethyl)phenol + beta-D-glucose 6-phosphate | cytosol | 3.2.1.86 | (CUI_RS13685 or WP_002360277.1 or CUI_RS16290 or CUI_RS07235 or CUI_RS07325 or WP_002364989.1 or CUI_RS07330 or WP_002356572.1 or WP_002365000.1 or CUI_RS08430 or WP_002364647.1 or WP_002357694.1 or CUI_RS14880 or WP_002355183.1) or (CUI_RS13685 or WP_002360277.1 or CUI_RS16290 or CUI_RS07235 or CUI_RS07325 or WP_002356572.1 or WP_002364989.1 or CUI_RS07330 or WP_002365000.1 or CUI_RS08430 or WP_002364647.1 or WP_002357694.1 or CUI_RS14880 or WP_002355183.1) | -
Arbutin 6-phosphate glucohydrolase | Arbutin 6-phosphate + H2O => D-Glucose 6-phosphate + Hydroquinone | cytosol | 3.2.1.86 | CUI_RS08430 or WP_002365000.1 or WP_002364647.1 or WP_002357694.1 or WP_002355183.1 or CUI_RS14880 or CUI_RS13685 or WP_002360277.1 or CUI_RS16290 or CUI_RS07235 or CUI_RS07325 or WP_002364989.1 or WP_002356572.1 or CUI_RS07330 | -
Arbutin 6-phosphate glucohydrolase | Arbutin 6-phosphate + H2O => beta-D-glucose 6-phosphate + Hydroquinone | cytosol | 3.2.1.86 | (WP_002365000.1 or CUI_RS08430 or WP_002364647.1 or WP_002357694.1 or WP_002355183.1 or CUI_RS14880 or WP_002360277.1 or CUI_RS13685 or CUI_RS16290 or CUI_RS07325 or CUI_RS07235 or WP_002356572.1 or WP_002364989.1 or CUI_RS07330) or (WP_002357694.1 or WP_002355183.1 or CUI_RS14880 or WP_002365000.1 or CUI_RS08430 or WP_002364647.1 or CUI_RS07235 or CUI_RS07325 or WP_002364989.1 or CUI_RS07330 or WP_002356572.1 or WP_002360277.1 or CUI_RS13685 or CUI_RS16290) | -
alpha-D-Hexose 1-phosphate 1,6-phosphomutase | alpha-D-Hexose 1-phosphate <=> alpha-D-Hexose 6-phosphate | cytosol | - | WP_002365391.1 or CUI_RS10640 or CUI_RS09250 or WP_002355844.1 | -
alcohol dehydrogenase (ethanol) | Ethanol + NAD+ <=> Acetaldehyde + H+ + NADH | cytosol | 1.1.1.1, 1.1.1.71 | (WP_002365378.1 or WP_002391811.1 or CUI_RS16425 or WP_002357501.1 or CUI_RS14435) or (CUI_RS14435 or WP_002357501.1 or WP_002391811.1 or CUI_RS16425 or WP_002365378.1) | -
Aldehyde Dehydrogenase (Acetaldehyde, NAD) | Acetaldehyde + H2O + NAD+ => Acetate + 2 H+ + NADH | cytosol | 1.2.1.3, 1.2.1.5 | WP_002361555.1 | -
Acetyl Coenzyme A Synthetase | Acetate + ATP + CoA => Acetyl-CoA + AMP + Diphosphate | cytosol | 6.2.1.1 | - | -
pyruvate dehydrogenase (dihydrolipoamide) reversible | S-Acetyldihydrolipoamide + CoA <=> Acetyl-CoA + dihydrolipoamide | cytosol | 2.3.1.12 | CUI_RS12555 | -
pyruvate dehydrogenase (dihydrolipoamide dehydrogenase) | dihydrolipoamide + NAD+ => H+ + lipoamide + NADH | cytosol | 1.8.1.4 | CUI_RS15960 or CUI_RS12550 or CUI_RS05985 | -
6-phospho-beta-glucosidase | 6-Phospho-beta-D-glucosyl-(1,4)-D-glucose + H2O => D-Glucose 6-phosphate + D-glucose | cytosol | 3.2.1.86 | (CUI_RS07325 or CUI_RS07235 or WP_002364989.1 or WP_002356572.1 or CUI_RS07330 or CUI_RS13685 or WP_002360277.1 or CUI_RS16290 or WP_002357694.1 or WP_002355183.1 or CUI_RS14880 or CUI_RS08430 or WP_002365000.1 or WP_002364647.1) or (WP_002357694.1 or WP_002355183.1 or CUI_RS14880 or WP_002365000.1 or CUI_RS08430 or WP_002364647.1 or CUI_RS07325 or CUI_RS07235 or WP_002364989.1 or CUI_RS07330 or WP_002356572.1 or CUI_RS13685 or WP_002360277.1 or CUI_RS16290) | -
aldose 1-epimerase (glucose), reversible | beta D-glucose <=> D-glucose | cytosol | 5.1.3.3 | CUI_RS10635 or WP_002391795.1 or CUI_RS11735 | -
Hexokinase (D-Glucose:ATP) | ATP + D-glucose => ADP + D-Glucose 6-phosphate + H+ | cytosol | 2.7.1.1, 2.7.1.2 | CUI_RS05680 or WP_002356333.1 | -
Enolase | D-Glycerate 2-phosphate <=> H2O + Phosphoenolpyruvate | cytosol | 4.2.1.11 | 702448.3.1173_3.peg | -
Pyruvate Kinase | ADP + H+ + Phosphoenolpyruvate => ATP + Pyruvate | cytosol | 2.7.1.40 | 702448.3.1637_36.peg | -
L-Lactate Dehydrogenase | L-lactate + NAD+ <=> H+ + NADH + Pyruvate | cytosol | 1.1.1.27 | (WP_002358635.1 or CUI_RS10070 or CUI_RS04580 or WP_002356251.1) or (CUI_RS10070 or CUI_RS04580 or WP_002356251.1 or WP_002358635.1) | -
Pyruvate,phosphate dikinase. | ATP + phosphate + Pyruvate => AMP + H+ + Phosphoenolpyruvate + Diphosphate | cytosol | 2.7.9.1 | CUI_RS04375 or WP_002364650.1 | -
fructose-1-phosphate kinase | ATP + D-Fructose 1-phosphate => ADP + D-Fructose 1,6-bisphosphate + H+ | cytosol | 2.7.1.56 | ((WP_002402186.1 or CUI_RS09190 or CUI_RS10325) and (CUI_RS07620 or CUI_RS10325 or WP_002363177.1 or WP_002355534.1)) or (CUI_RS11740 or WP_002386588.1) | -
ATPD-glucose 6-phosphotransferase | ATP + beta D-glucose => ADP + beta-D-glucose 6-phosphate + H+ | cytosol | 2.7.1.1 | CUI_RS05680 or WP_002356333.1 | -
3-Phospho-D-erythronate hydro-lyase | 3-Phospho-D-erythronate <=> H2O + Phosphoenol-4-deoxy-3-tetrulosonate | cytosol | - | CUI_RS11335 or WP_002364942.1 | -
Phosphofructokinase | ATP + D-Tagatose 6-phosphate => ADP + H+ + D-Tagatose 1,6-biphosphate | cytosol | 2.7.1.11 | ((WP_002363177.1 or WP_002355534.1 or CUI_RS07620 or CUI_RS10325) and (CUI_RS10325 or CUI_RS09190 or WP_002402186.1)) or CUI_RS04475 or CUI_RS07725 or (CUI_RS11740 or WP_002386588.1) | -
Phosphoglycerate Mutase | D-Glycerate 2-phosphate <=> 3-Phospho-D-glycerate | cytosol | 5.4.2.1, 5.4.2.11, 5.4.2.12 | 702448.3.2374_33.peg or 702448.3.265_33.peg or 702448.3.612_33.peg | -
D-Glyceraldehyde:NAD+ Oxidoreductase Ec:1.2.1.3 | D-Glyceraldehyde + H2O + NAD+ <=> D-glycerate + 2 H+ + NADH | cytosol | 1.2.1.3 | WP_002361555.1 | -